3-methylglutaconic aciduria type 7b
Mus musculus, Rat Genome Database disease ontology annotations

A 3-methylglutaconic aciduria that has material basis in homozygous or compound heterozygous loss-of-function mutations in the CLPB gene on chromosome 11q13.4.

Identifier: DOID:0081134
Synonyms: 3-methylglutaconic aciduria, type VIIB; 3-methylglutaconic aciduria, type VIIB, autosomal recessive; 3-methylglutaconic aciduria with cataracts, neurologic involvement and neutropenia; MEGCANN; MGCA7B
Parent terms: is a autosomal recessive disease; is a 3-methylglutaconic aciduria type 7
Evidence codes: ISO sequence orthology

Genes annotated directly (2):
- Clpb (ClpB caseinolytic peptidase B): ISO from OMIM; ISO from ClinVar PMID:16199547
- Arv1 (ARV1 homolog, fatty acid homeostasis modulator): ISO from ClinVar PMID:25741868
